Solute transport > carrier-mediated transport > MPC pyruvate carrier complex
Brassica oleracea, MapMan bin assignment (PLAZA 5.0)

Identifier: 24.2.22
Parent bin: Solute transport > carrier-mediated transport
Child terms with annotated genes: Solute transport > carrier-mediated transport > MPC pyruvate carrier complex > component MPC1 (3); Solute transport > carrier-mediated transport > MPC pyruvate carrier complex > component MPC2 (5)

Solute transport > carrier-mediated transport > MPC pyruvate carrier complex > component MPC1 (3):
- BolC2t07008H
- BolC2t07013H
- BolC3t13613H

Solute transport > carrier-mediated transport > MPC pyruvate carrier complex > component MPC2 (5):
BolC9t56214H, BolC1t01604H, BolC7t45680H, BolC9t56209H, BolC1t01605H
